AMP biosynthesis via salvage pathway in Flammeovirga aprica JL-4

Class: Purine metabolism. Proteins placed by automatic annotation (unreviewed entries).

Sub-pathway: AMP from ADP
Step 1 of 1: adenylate kinase (EC 2.7.4.3). Genes: adk (HHU12_06590, A0A7X9P162)
  AMP + ATP = 2 ADP [RHEA:12973]

Sub-pathway: AMP from adenine
Step 1 of 1: adenine phosphoribosyltransferase (EC 2.4.2.7). Genes: apt (HHU12_16745, A0A7X9XAH5)
  AMP + diphosphate = 5-phospho-alpha-D-ribose 1-diphosphate + adenine [RHEA:16609]
